(KDO)2-lipid A biosynthesis I

Organism: Yersinia pestis CO92
Source: YPES214092Cyc 21.5 (computationally predicted pathway/genome database)

Identifier: KDO-LIPASYN-PWY
Pathway class: Fatty Acid and Lipid Biosynthesis
Part of: superpathway of lipopolysaccharide biosynthesis
Linked pathways: (KDO)2-lipid A -> Lipid A-core biosynthesis; α-Kdo-(2->4)-α-Kdo-(2->6)-lipid IVA -> KDO transfer to lipid IVA I
Evidence: computational

Reaction steps:
1. a dodecanoyl-[acp] + α-Kdo-(2->4)-α-Kdo-(2->6)-lipid IVA => (KDO)2-(lauroyl)-lipid IVA + a holo-[acyl-carrier protein] (EC 2.3.1; LAUROYLACYLTRAN-RXN)
   no enzyme is linked to this step in the database
2. a myristoyl-[acp] + (KDO)2-(lauroyl)-lipid IVA => (KDO)2-lipid A + a holo-[acyl-carrier protein] (EC 2.3.1; MYRISTOYLACYLTRAN-RXN)
   enzyme: lipid A biosynthesis (KDO)2-(lauroyl)-lipid IVA acyltransferase, encoded by msbB (YPO2063)

Genes (1): lpxM
